Fluorobenzoate degradation - Brevundimonas vesicularis
KEGG pathway bvc00364
Organism: Brevundimonas vesicularis (Prokaryotes > Bacteria > Alphaproteobacteria > Brevundimonas)
The steps and any description are KEGG's general ones. This genome's genes are matched to them by orthology.
Class: Metabolism > Xenobiotics biodegradation and metabolism

Reactions
5-Fluoromuconolactone => 2-Maleylacetate. 5-Fluoromuconolactone + H2O <=> 2-Maleylacetate + Hydrofluoric acid (R08120, EC 3.1.1.45). Catalysed by carboxymethylenebutenolidase: CEP68_07905.
4-Fluoromuconolactone => 2-Maleylacetate. 4-Fluoromuconolactone + H2O <=> 2-Maleylacetate + Hydrofluoric acid (R08121, EC 3.1.1.45). Catalysed by carboxymethylenebutenolidase: CEP68_07905.
